L-lysine biosynthesis via DAP pathway in Sphaerochaeta globosa str. Buddy

Class: Amino-acid biosynthesis. Proteins placed by automatic annotation (unreviewed entries).

Sub-pathway: (S)-tetrahydrodipicolinate from L-aspartate
Step 1 of 4: aspartate kinase (EC 2.7.2.4). Genes: SpiBuddy_0848 (F0RV24)
  L-aspartate + ATP = 4-phospho-L-aspartate + ADP [RHEA:23776]
Step 1 of 4: aspartate kinase (EC 2.7.2.4); homoserine dehydrogenase (EC 1.1.1.3). Genes: SpiBuddy_1711 (F0RZI4)
  L-aspartate + ATP = 4-phospho-L-aspartate + ADP [RHEA:23776]
  L-homoserine + NAD(+) = L-aspartate 4-semialdehyde + NADH + H(+) [RHEA:15757]
  L-homoserine + NADP(+) = L-aspartate 4-semialdehyde + NADPH + H(+) [RHEA:15761]
Step 2 of 4: aspartate-semialdehyde dehydrogenase (EC 1.2.1.11). Genes: asd (SpiBuddy_1112, F0RVE5)
  L-aspartate 4-semialdehyde + phosphate + NADP(+) = 4-phospho-L-aspartate + NADPH + H(+) [RHEA:24284]
Step 3 of 4: 4-hydroxy-tetrahydrodipicolinate synthase (EC 4.3.3.7). Genes: dapA (SpiBuddy_1119, F0RVF2), dapA (SpiBuddy_1122, F0RVF5)
  L-aspartate 4-semialdehyde + pyruvate = (2S,4S)-4-hydroxy-2,3,4,5-tetrahydrodipicolinate + H2O + H(+) [RHEA:34171]
Step 4 of 4: 4-hydroxy-tetrahydrodipicolinate reductase (EC 1.17.1.8). Genes: dapB (SpiBuddy_1118, F0RVF1)
  (S)-2,3,4,5-tetrahydrodipicolinate + NAD(+) + H2O = (2S,4S)-4-hydroxy-2,3,4,5-tetrahydrodipicolinate + NADH + H(+) [RHEA:35323]
  (S)-2,3,4,5-tetrahydrodipicolinate + NADP(+) + H2O = (2S,4S)-4-hydroxy-2,3,4,5-tetrahydrodipicolinate + NADPH + H(+) [RHEA:35331]

Sub-pathway: LL-2,6-diaminopimelate from (S)-tetrahydrodipicolinate (aminotransferase route)
Step 1 of 1: LL-diaminopimelate aminotransferase (EC 2.6.1.83). Genes: dapL (SpiBuddy_1123, F0RVF6)
  (2S,6S)-2,6-diaminopimelate + 2-oxoglutarate = (S)-2,3,4,5-tetrahydrodipicolinate + L-glutamate + H2O + H(+) [RHEA:23988]
